# Base excision repair - Dietzia sp. JS16-p6b
KEGG pathway diz03410
Organism: Dietzia sp. JS16-p6b (Prokaryotes > Bacteria > Actinomycetota > Dietzia)
Genes are placed on KEGG's reference pathway by orthology. The organism may not use every step.
Class: Genetic Information Processing > Replication and repair

[Genes]
* nth (CT688_02470): endonuclease III [K10773; EC 3.2.2.-, 4.2.99.18]
* CT688_02935: adenine glycosylase [K03575; EC 3.2.2.31]
* CT688_07285: 3-methyladenine DNA glycosylase [K03652; EC 3.2.2.21]
* CT688_09235: DNA-formamidopyrimidine glycosylase [K10563; EC 3.2.2.23, 4.2.99.18]
* CT688_11510: DNA glycosylase [K05522; EC 3.2.2.-, 4.2.99.18]
* CT688_15430: DNA-3-methyladenine glycosylase 2 family protein [K01247; EC 3.2.2.21]
* CT688_14990: 3-methyladenine DNA glycosylase [K01246; EC 3.2.2.20]
* CT688_10115: mismatch-specific DNA-glycosylase [K03649; EC 3.2.2.28]
* xth (CT688_04320): exodeoxyribonuclease III [K01142; EC 3.1.11.2]
* xth (CT688_14015): exodeoxyribonuclease III [K01142; EC 3.1.11.2]
* CT688_07110: DNA polymerase I [K02335; EC 2.7.7.7]
* CT688_09500: DNA ligase (NAD(+)) LigA [K01972; EC 6.5.1.2]
